Organism: Hwanghaeella grinnelliae. Proteins placed by automatic annotation (unreviewed entries).

Member: carnitine 3-dehydrogenase (EC 1.1.1.108). Genes: EOI86_10005 (A0A3S2ZCS9)
  carnitine + NAD(+) = 3-dehydrocarnitine + NADH + H(+) [RHEA:19265]

Pathway: carnitine metabolism (amine and polyamine metabolism) in Hwanghaeella grinnelliae.
